Prephenate biosynthesis in Ruegeria atlantica

Class: Metabolic intermediate biosynthesis. Proteins placed by automatic annotation (unreviewed entries).

Other members. Genes: aroQ (RUM4293_00300, A0A0P1E0Z1)
